Coenzyme A biosynthesis in Heliophilum fasciatum

Class: Cofactor biosynthesis. Proteins placed by automatic annotation (unreviewed entries).

Sub-pathway: CoA from (R)-pantothenate
Step 1 of 5: pantothenate kinase (EC 2.7.1.33). Genes: coaX (EDD73_105114, A0A4R2RW65), coaX (EDD73_10326, A0A4R2RZR8)
  (R)-pantothenate + ATP = (R)-4'-phosphopantothenate + ADP + H(+) [RHEA:16373]
Step 3 of 5: phosphopantothenoylcysteine decarboxylase (EC 4.1.1.36); phosphopantothenate--cysteine ligase (CTP) (EC 6.3.2.5). Genes: coaBC (EDD73_10455, A0A4R2RXB1)
  N-[(R)-4-phosphopantothenoyl]-L-cysteine + H(+) = (R)-4'-phosphopantetheine + CO2 [RHEA:16793]
  (R)-4'-phosphopantothenate + L-cysteine + CTP = N-[(R)-4-phosphopantothenoyl]-L-cysteine + CMP + diphosphate + H(+) [RHEA:19397]
Step 4 of 5: pantetheine-phosphate adenylyltransferase (EC 2.7.7.3). Genes: coaD (EDD73_11638, A0A4R2RL83)
  (R)-4'-phosphopantetheine + ATP + H(+) = 3'-dephospho-CoA + diphosphate [RHEA:19801]
Step 5 of 5: dephospho-CoA kinase (EC 2.7.1.24). Genes: coaE (EDD73_10158, A0A4R2RWP9)
  3'-dephospho-CoA + ATP = ADP + CoA + H(+) [RHEA:18245]
